EMBL GEMs Micromonospora chersina DSM 44151: genome-scale metabolic model of Micromonospora chersina DSM 44151
Built automatically with CarveMe from the RefSeq genome (Machado et al. 2018, PMID 30192979).

The model has 1675 reactions, 1189 metabolites and 953 genes. Metabolites by compartment: cytosol 841, periplasm 177, extracellular space 171.
The model file names no subsystems; reactions are grouped by the subsystem or pathway that their identifiers have in BiGG, VMH, KEGG or MetaCyc, so a group may be only a fragment of its pathway.

Subsystems (reactions, genes):
- Exchange and demand reactions: 172, 0
- Cofactor and Prosthetic Group Biosynthesis: 123, 119
- Transport, Inner Membrane: 119, 77
- Nucleotide Salvage Pathway: 115, 74
- Cell Envelope Biosynthesis: 111, 57
- Glycerophospholipid metabolism: 92, 21
- Alternate Carbon Metabolism: 87, 99
- Transport: 83, 85
- Transport, Outer Membrane Porin: 61, 1
- Membrane Lipid Metabolism: 51, 27
- Arginine and proline metabolism: 36, 35
- Transport, extracellular: 30, 23
- Murein Recycling: 29, 21
- Inorganic Ion Transport and Metabolism: 29, 27
- Purine and Pyrimidine Biosynthesis: 22, 25
- Glycolysis / Gluconeogenesis: 21, 30
- Valine, leucine, and isoleucine metabolism: 20, 19
- Methionine Metabolism: 20, 14
- Tyrosine, Tryptophan, and Phenylalanine Metabolism: 20, 20
- Reactions with no subsystem: 19, 15
- Oxidative Phosphorylation: 18, 29
- Aromatic Compounds Degradation, Toluene Pathway: 17, 8
- Histidine metabolism: 16, 19
- Threonine and Lysine Metabolism: 13, 19
- Folate Metabolism: 13, 13
- Pyruvate metabolism: 12, 13
- Membrane Metabolism: 12, 3
- Transport, Outer Membrane: 11, 1
- Murein Biosynthesis: 11, 6
- Carbohydrates and related molecules: 10, 6
- Pentose phosphate pathway: 10, 13
- Citric Acid Cycle: 9, 12
- Cysteine Metabolism: 9, 15
- Glycine and Serine Metabolism: 9, 13
- Aromatic Compounds Degradation, B Ketoadipate pathway: 8, 4
- Amino acids and related molecules: 7, 6
- Fatty Acid Metabolism: 7, 4
- Anaplerotic Reactions: 7, 9
- PHAs Metabolism: 6, 1
- Vitamins and Cofactor Biosynthesis: 6, 4
- Alanine and Aspartate Metabolism: 6, 9
- Sulfur metabolism: 6, 4
- Lysine metabolism: 6, 5
- Fatty acid activation: 6, 7
- Xylan Metabolism: 6, 3
- Lipids: 5, 4
- Central Metabolism: 5, 9
- Glucan Metabolism: 5, 3
- Nitrogen metabolism: 5, 3
- Nucleotides and nucleic acids: 4, 1
- 4 hydroxyphenylacetate catabolism: 4, 1
- Pentose and glucuronate interconversions: 4, 3
- TCA cycle: 4, 7
- Amino Acid Metabolism: 4, 6
- Redox Metabolism: 4, 5
- Methylglyoxal Metabolism: 4, 6
- Aromatic Compound degradation: 4, 2
- Polyprenyl Metabolism: 4, 1
- Valine, leucine and isoleucine degradation: 4, 2
- Galactose metabolism: 4, 2
- Glutamate metabolism: 4, 5
- Fatty Acid Degradation: 3, 8
- Propanoate metabolism: 3, 9
- Nucleotide Metabolism: 3, 3
- Purine metabolism: 3, 1
- Starch and sucrose metabolism: 3, 3
- Pyrimidine metabolism: 3, 2
- Phosphate and sulfur: 3, 1
- Membrane bioenergetics: 3, 2
- Glycine, serine, alanine, and threonine metabolism: 3, 4
- Mannan Metabolism: 3, 1
- Tyrosine metabolism: 2, 1
- Nucleotides: 2, 3
- Purine synthesis: 2, 1
- Glycerolipid metabolism: 2, 4
- ATP-driven transport: 2, 8
- Glycine, serine and threonine metabolism: 2, 3
- Alternate Carbon and Nitrogen source, Amines and Polyamines Metabolism: 2, 3
- Butanoate metabolism: 2, 2
- Other Amino Acid Metabolism: 2, 1
- Secondary transporters: 2, 1
- Riboflavin metabolism: 2, 3
- Glyoxylate and dicarboxylate metabolism: 2, 6
- Glyoxylate Metabolism: 2, 2
- Channel-type facilitator: 2, 6
- Laminarine Metabolism: 2, 2
- Fructose and mannose metabolism: 2, 2
- Sugar Metabolism: 2, 2
- NAD Metabolism: 2, 3
- Biomass and maintenance functions: 2, 4
- Gluconeogenesis: 2, 2
- Respiration: 2, 2
- Benzoate degradation: 1, 2
- Urea cycle and metabolism of amino groups: 1, 1
- Aminosugars metabolism: 1, 1
- Thiamine metabolism: 1, 1
- Coenzymes and prosthetic groups: 1, 1
- IMP Biosynthesis: 1, 2
- Ubiquinone Biosynthesis: 1, 1
- Starch metabolism: 1, 1
- Folate biosynthesis: 1, 0
- UTP/CTP de novo Synthesis: 1, 1
- Cellulose Metabolism: 1, 1
- Photosynthesis: 1, 0
- Respiratory chain: 1, 2
- One carbon pool by folate: 1, 1
- Putative Transporters: 1, 1
- Glycogen Metabolism: 1, 1
- Inositol phosphate metabolism: 1, 3
- 1 2 Propanediol Catabolism: 1, 1
- Inositol Metabolism: 1, 1
- Energy Metabolism: 1, 1
- Nicotinate and nicotinamide metabolism: 1, 2
- Other: 1, 0
- Nitrite metabolism: 1, 1
- Aromatic Acid Breakdown: 1, 1
- CoA Biosynthesis: 1, 1
- Vitamin B6 metabolism: 1, 1
- Pyridoxine Metabolism: 1, 1
- Alternate Carbon source: 1, 0
- Cofactor Metabolism: 1, 1
- Oxidoreduction of electron transfer metabolites: 1, 1
- Lipopolysaccharide biosynthesis: 1, 1
- Cofactor and Prosthetic Group Metabolism: 1, 2
- Tryptophan metabolism: 1, 3
- Aminosugar metabolism: 1, 1

Biomass reaction Biomass reaction: 0.000215957 10-Formyltetrahydrofolate + 0.497466 L-Alanine + 0.000215957 S-Adenosyl-L-methionine + 0.286451 L-Arginine + 0.233442 L-Asparagine + 0.233442 L-Aspartate + 52.4155 ATP + 0.00504062 Calcium + 0.00504062 Chloride + 0.000557809 Coenzyme A + 9.68419e-05 Co2+ + 0.129292 CTP + 0.000686609 Cu2+ + 0.0886878 L-Cysteine + 0.0253397 DATP + 0.0261638 DCTP + 0.0261638 DGTP + 0.0253397 DTTP + 0.000215957 Flavin adenine dinucleotide oxidized + 0.00650293 Fe2+ + 0.00756142 Fe3+ + 0.254849 L-Glutamine + 0.254849 L-Glutamate + 0.59329 Glycine + 0.208303 GTP + 47.0666 H2O + 0.0917461 L-Histidine + 0.281354 L-Isoleucine + 0.189029 Potassium + 0.436303 L-Leucine + 0.332324 L-Lysine + 0.148832 L-Methionine + 0.00840103 Magnesium + 0.000215957 5,10-Methylenetetrahydrofolate + 0.000669178 Mn2+ + 9.68419e-05 Menaquinol 8 + 0.00177318 Nicotinamide adenine dinucleotide + 0.000432883 Nicotinamide adenine dinucleotide phosphate + 0.179414 L-Phenylalanine + 0.214074 L-Proline + 0.000215957 Pyridoxal 5'-phosphate + 0.000215957 Riboflavin + 0.208977 L-Serine + 0.004201 Sulfate + 0.000215957 5,6,7,8-Tetrahydrofolate + 0.000215957 Thiamine diphosphate + 0.245675 L-Threonine + 0.0550478 L-Tryptophan + 0.133541 L-Tyrosine + 0.0968419 Undecaprenyl-diphospho-N-acetylmuramoyl-(N-acetylglucosamine)-L-ala-D-glu-meso-2,6-diaminopimeloyl-D-ala-D-ala + 0.139553 UTP + 0.409798 L-Valine + 0.000330231 Zinc => 52.2462 ADP + 52.2462 H+ + 52.242 Phosphate + 0.749462 Diphosphate